280871.6 (emmamglass/ProbioticsAndWomensHealth): Pyruvate metabolism
Organism: Mycolicibacterium llatzerense
15 reactions and 45 genes.
The model file names no subsystems; reactions are grouped by the subsystem or pathway that their identifiers have in BiGG, VMH, KEGG or MetaCyc, so a group may be only a fragment of its pathway.
Gene identifiers with a prefix, such as mdx:BTO20_14665, appear to be sequence matches in KEGG and can belong to other species.

1. (R)-S-Lactoylglutathione methylglyoxal-lyase (isomerizing) (rxn38132_c), EC 4.4.1.5
   (R)-S-Lactoylglutathione ⇌ 2-Oxopropanal + GSH  (cytosol)
   Genes: mdx:BTO20_14665 or plh:VT85_24860 or pib:BBD41_29160 or psee:FRP1_03925 or spri:SPRI_6735 or now:GBF35_27140 or boz:DBV39_17715 or fha:CDV26_05810 or btk:BT9727_2965 or rtn:A6122_0786 or bme:BMEI0164 or pbv:AR543_15835 or bsto:C0V70_10980

2. Glyoxalase Ii (rxn33079_c), EC 3.1.2.6
   H2O + (R)-S-Lactoylglutathione ⇌ D-Lactate + GSH + H+  (cytosol)
   Genes: mrh:MycrhN_4148 or ssch:LH95_06060 or dfg:B0537_04190 or srn:A4G23_00261 or nah:F5544_14890 or mcb:Mycch_2318 or cari:FNU76_04520 or vig:BKP57_10295 or capr:EQM14_09580

3. D-Lactate Dehydrogenase (rxn34235_c), EC 1.1.1.28
   NAD + D-Lactate ⇌ NADH + Pyruvate + H+  (cytosol)
   Genes: mkn:MKAN_03965

4. 'malic' enzyme (rxn37872_c), EC 1.1.1.38, 1.1.1.39
   NAD + L-Malate ⇌ NADH + CO2 + Pyruvate  (cytosol)
   Genes: cyi:CBM981_0512 or myn:MyAD_20260 or saca:FFV09_15280

5. NTP:pyruvate O2-phosphotransferase (rxn01667_c), EC 2.7.1.40
   NTP + Pyruvate ⇌ NDP + Phosphoenolpyruvate + H+  (cytosol)
   Genes: myn:MyAD_17280 or mlp:MLM_2537

6. Phosphoenolpyruvate Carboxylase (rxn32421_c), EC 4.1.1.31
   H2O + CO2 + Phosphoenolpyruvate ⇌ Phosphate + Oxaloacetate + H+  (cytosol)
   Genes: msa:Mycsm_02866

7. (S)-Malate:(acceptor) oxidoreductase (rxn00935_c), EC 1.1.5.4
   L-Malate + FAD ⇌ Oxaloacetate + FADH2  (cytosol)
   Genes: myv:G155_12275

8. L-Lactate Dehydrogenase (Ferricytochrome) (rxn35452_c), EC 1.1.2.3
   2 Cytochrome c3+ + L-Lactate ⇌ Pyruvate + 2 H+ + 2 Cytochrome c2+  (cytosol)
   Genes: mye:AB431_05555

9. (R)-Lactate:ferricytochrome-c 2-oxidoreductase (rxn30364_c), EC 1.1.2.4
   2 Cytochrome c3+ + D-Lactate ⇌ Pyruvate + 2 H+ + 2 Cytochrome c2+  (cytosol)
   Genes: rru:Rru_A0442

10. (R)-Lactate Hydro-Lyase (rxn08659_c), EC 4.2.1.130
   H2O + 2-Oxopropanal → H+ + D-Lactate  (cytosol)
   Genes: mdx:BTO20_05165

11. (S)-Lactate:oxygen 2-oxidoreductase(decarboxylating) (rxn00229_c), EC 1.13.12.4
   L-Lactate + O2 → H2O + CO2 + Acetate  (cytosol)
   Genes: mthn:4412656_01635

12. ATP:acetate adenylyltransferase (rxn32413_c), EC 6.2.1.1
   Acetate + ATP → Acetyl adenylate + PPi  (cytosol)
   Genes: rch:RUM_09930 or mcht:MCHIJ_18400 or azz:DEW08_02685 or tsc:TSC_c07440 or lok:Loa_02491 or mft:XA26_55160 or msa:Mycsm_05419 or msv:Mesil_1587

13. Acetyl Adenylate:Coa Acetyltransferase (rxn33484_c), EC 6.2.1.1
   CoA + Acetyl adenylate ⇌ AMP + Acetyl-CoA + H+  (cytosol)
   Genes: rch:RUM_09930 or mcht:MCHIJ_18400 or azz:DEW08_02685 or tsc:TSC_c07440 or lok:Loa_02491 or mft:XA26_55160 or msa:Mycsm_05419 or msv:Mesil_1587

14. Malate Synthase (rxn34244_c), EC 2.3.3.9, 4.1.3.2
   H2O + Acetyl-CoA + Glyoxalate → CoA + H+ + L-Malate  (cytosol)
   Genes: myv:G155_16550

15. Acylphosphatase (rxn34196_c), EC 3.6.1.7
   H2O + Acetylphosphate → Phosphate + Acetate + H+  (cytosol)
   Genes: pecq:AD017_30410 or mhib:MHIB_20870

Genes: rch:RUM_09930, mcht:MCHIJ_18400, azz:DEW08_02685, tsc:TSC_c07440, lok:Loa_02491, mft:XA26_55160, msa:Mycsm_05419, msv:Mesil_1587, myv:G155_12275, mdx:BTO20_14665, plh:VT85_24860, pib:BBD41_29160, psee:FRP1_03925, spri:SPRI_6735, now:GBF35_27140, boz:DBV39_17715, fha:CDV26_05810, btk:BT9727_2965, rtn:A6122_0786, bme:BMEI0164, pbv:AR543_15835, bsto:C0V70_10980, cyi:CBM981_0512, myn:MyAD_20260, saca:FFV09_15280, mrh:MycrhN_4148, ssch:LH95_06060, dfg:B0537_04190, srn:A4G23_00261, nah:F5544_14890, mcb:Mycch_2318, cari:FNU76_04520, vig:BKP57_10295, capr:EQM14_09580, myn:MyAD_17280, mlp:MLM_2537, mkn:MKAN_03965, msa:Mycsm_02866, mthn:4412656_01635, mye:AB431_05555, pecq:AD017_30410, mhib:MHIB_20870, myv:G155_16550, mdx:BTO20_05165, rru:Rru_A0442